Path2Models BMID000000140652: Phenylpropanoid biosynthesis
Organism: Dickeya zeae (strain Ech1591)
4 reactions and 3 genes.
The model assigns no subsystems; reactions are grouped by the KEGG pathway of their KEGG reaction, so a group may be only a fragment of its pathway. Arrows are two-way because the pipeline did not curate directions.

reaction | equation | compartment | EC | gene rule | PMID
Donor:hydrogen-peroxide oxidoreductase | 4-hydroxycinnamyl alcohol ⇌ p-hydroxyphenyl lignin | intracellular | 1.11.1.21, 1.11.1.7 | katG [Dd1591_2763] | -
Donor:hydrogen-peroxide oxidoreductase | coniferol ⇌ guaiacyl lignin | intracellular | 1.11.1.21, 1.11.1.7 | katG [Dd1591_2763] | -
Donor:hydrogen-peroxide oxidoreductase | sinapyl alcohol ⇌ syringal lignin | intracellular | 1.11.1.21, 1.11.1.7 | katG [Dd1591_2763] | -
beta-D-Glucosyl-2-coumarinate glucohydrolase | H2O + cis-beta-D-glucosyl-2-hydroxycinnamate ⇌ cis-2-coumarate + D-glucopyranose | intracellular | 3.2.1.21 | bglX [Dd1591_2497] or DD1591_RS12635 [Dd1591_2541] | -